Pathway: Virion - Ebolavirus, Lyssavirus and Morbillivirus - Lepeophtheirus salmonis (salmon louse)
KEGG pathway lsm03265
Organism: Lepeophtheirus salmonis (salmon louse) (Eukaryotes > Animals > other Arthropods > Crustaceans)
Genes are placed on KEGG's reference pathway by orthology. The organism may not use every step.
Class: Genetic Information Processing > Information processing in viruses

[Genes]
  121114686: NPC intracellular cholesterol transporter 1 isoform X1 [K12385]
  121118679: LOW QUALITY PROTEIN: NPC intracellular cholesterol transporter 1-like [K12385]
  121121343: patched domain-containing protein 3 isoform X1 [K12385]
  121129210: patched domain-containing protein 3 isoform X1 [K12385]
  121132393: NPC intracellular cholesterol transporter 1-like [K12385]
  121132656: fasciclin-2 isoform X1 [K06491]
